Valine, leucine and isoleucine biosynthesis - Lactobacillus apis
KEGG pathway lapi00290
Organism: Lactobacillus apis (Prokaryotes > Bacteria > Bacilli > Lactobacillus)
Genes are placed on KEGG's reference pathway by orthology. The organism may not use every step.
Only part of this genome's gene assignments is listed here.
Class: Metabolism > Amino acid metabolism

Reactions
3-Methyl-2-oxobutanoic acid => L-Valine. L-Valine + 2-Oxoglutarate <=> 3-Methyl-2-oxobutanoic acid + L-Glutamate (R01214, EC 2.6.1.42). Catalysed by branched-chain amino acid aminotransferase: DKL56_07645.
(S)-3-Methyl-2-oxopentanoic acid => L-Isoleucine. L-Isoleucine + 2-Oxoglutarate <=> (S)-3-Methyl-2-oxopentanoic acid + L-Glutamate (R02199, EC 2.6.1.42). Catalysed by branched-chain amino acid aminotransferase: DKL56_07645.
L-Leucine <=> 4-Methyl-2-oxopentanoate. L-Leucine + 2-Oxoglutarate <=> 4-Methyl-2-oxopentanoate + L-Glutamate (R01090, EC 2.6.1.42). Catalysed by branched-chain amino acid aminotransferase: DKL56_07645.
